# Cytoskeleton organisation > microfilament network > actin polymerisation > Arp2/3 actin polymerization initiation complex > component ArpC2

Organism: Lactuca sativa
Source: MapMan bin assignment (PLAZA 5.0)

Genes assigned to this bin (2):
- Lsat_1_v5_gn_8_107580
- Lsat_1_v5_gn_1_75260

Identifier: 20.2.2.1.4
Parent bin: Cytoskeleton organisation > microfilament network > actin polymerisation > Arp2/3 actin polymerization initiation complex
